Organism: Saccharomyces cerevisiae

Inferred computationally, by protein orthology, from the curated human pathway; names of forms and residue numbers follow that pathway's proteins.

Steps:

Reaction 1: MVB Vesicle Formation
Inputs: ESCRT-II/Cargo Complex [endosome membrane] + ESCRT-III [cytosol]
Outputs: ESCRT-II [cytosol] + ESCRT-III/Cargo Complex [endosome membrane]
Where:
  ESCRT-II/Cargo Complex = complex of Ubiquinated and PIP3 Endosmal Membrane Bound Cargo, ESCRT-II
  Ubiquinated and PIP3 Endosmal Membrane Bound Cargo = complex of Ghost homologue of ubiquitin, PIP3
  PIP3 = 1-phosphatidyl-1D-myo-inositol 3,4,5-trisphosphate(7-)
  ESCRT-II = complex of VPS36, SNF8, 2 VPS25
  ESCRT-III = complex of SNF7(1-453), VPS24, VPS20, DID4, SNF7(1-222)
  ESCRT-III/Cargo Complex = complex of ESCRT-III, Ubiquinated and PIP3 Endosmal Membrane Bound Cargo
Evidence (PubMed): 19345195, 16371348, 16973552

Members (7): DID4, SNF7, SNF8, VPS20, VPS24, VPS25, VPS36

Name of the pathway: Endosomal Sorting Complex Required For Transport (ESCRT)
Reactome R-SCE-917729; GO: endosomal transport (GO:0016197)

Parent pathway: Membrane Trafficking

Evidence (PubMed): 17988873, 17450176, 19345195